Fatty acid biosynthesis in Aphis glycines

Class: Lipid metabolism. Proteins placed by automatic annotation (unreviewed entries).

Member: 3-hydroxyacyl-[acyl-carrier-protein] dehydratase (EC 4.2.1.59); 3-oxoacyl-[acyl-carrier-protein] reductase (EC 1.1.1.100); beta-ketoacyl-[acyl-carrier-protein] synthase I (EC 2.3.1.41); enoyl-[acyl-carrier-protein] reductase (NADPH, Re-specific) (EC 1.3.1.39); enoyl-[acyl-carrier-protein] reductase (EC 1.3.1.104); oleoyl-[acyl-carrier-protein] hydrolase (EC 3.1.2.14); [acyl-carrier-protein] S-acetyltransferase (EC 2.3.1.38). Genes: AGLY_013288 (A0A6G0T686)
  a (3R)-hydroxyacyl-[ACP] = a (2E)-enoyl-[ACP] + H2O [RHEA:13097]
  (3R)-hydroxydecanoyl-[ACP] = (2E)-decenoyl-[ACP] + H2O [RHEA:41860]
  a (3R)-hydroxyacyl-[ACP] + NADP(+) = a 3-oxoacyl-[ACP] + NADPH + H(+) [RHEA:17397]
  a fatty acyl-[ACP] + malonyl-[ACP] + H(+) = a 3-oxoacyl-[ACP] + holo-[ACP] + CO2 [RHEA:22836]
  hexanoyl-[ACP] + malonyl-[ACP] + H(+) = 3-oxooctanoyl-[ACP] + holo-[ACP] + CO2 [RHEA:41836]
  tetradecanoyl-[ACP] + malonyl-[ACP] + H(+) = 3-oxohexadecanoyl-[ACP] + holo-[ACP] + CO2 [RHEA:41900]
  decanoyl-[ACP] + malonyl-[ACP] + H(+) = 3-oxododecanoyl-[ACP] + holo-[ACP] + CO2 [RHEA:41868]
  dodecanoyl-[ACP] + malonyl-[ACP] + H(+) = 3-oxotetradecanoyl-[ACP] + holo-[ACP] + CO2 [RHEA:41884]
  octanoyl-[ACP] + malonyl-[ACP] + H(+) = 3-oxodecanoyl-[ACP] + holo-[ACP] + CO2 [RHEA:41852]
  butanoyl-[ACP] + malonyl-[ACP] + H(+) = 3-oxohexanoyl-[ACP] + holo-[ACP] + CO2 [RHEA:41820]
  a 2,3-saturated acyl-[ACP] + NADP(+) = a (2E)-enoyl-[ACP] + NADPH + H(+) [RHEA:22564]
  (3R)-hydroxyhexadecanoyl-[ACP] = (2E)-hexadecenoyl-[ACP] + H2O [RHEA:41908]
  3-oxooctanoyl-[ACP] + NADPH + H(+) = (3R)-hydroxyoctanoyl-[ACP] + NADP(+) [RHEA:41840]
  (3R)-hydroxyhexanoyl-[ACP] = (2E)-hexenoyl-[ACP] + H2O [RHEA:41828]
  3-oxodecanoyl-[ACP] + NADPH + H(+) = (3R)-hydroxydecanoyl-[ACP] + NADP(+) [RHEA:41856]
  (3R)-hydroxybutanoyl-[ACP] = (2E)-butenoyl-[ACP] + H2O [RHEA:41808]
  (3R)-hydroxyoctanoyl-[ACP] = (2E)-octenoyl-[ACP] + H2O [RHEA:41844]
  (3R)-hydroxytetradecanoyl-[ACP] = (2E)-tetradecenoyl-[ACP] + H2O [RHEA:41892]
  3-oxohexadecanoyl-[ACP] + NADPH + H(+) = (3R)-hydroxyhexadecanoyl-[ACP] + NADP(+) [RHEA:41904]
  3-oxobutanoyl-[ACP] + NADPH + H(+) = (3R)-hydroxybutanoyl-[ACP] + NADP(+) [RHEA:41804]
  (2E)-butenoyl-[ACP] + NADPH + H(+) = butanoyl-[ACP] + NADP(+) [RHEA:41812]
  3-oxohexanoyl-[ACP] + NADPH + H(+) = (3R)-hydroxyhexanoyl-[ACP] + NADP(+) [RHEA:41824]
  hexadecanoyl-[ACP] + malonyl-[ACP] + H(+) = 3-oxooctadecanoyl-[ACP] + holo-[ACP] + CO2 [RHEA:41916]
  (3R)-hydroxydodecanoyl-[ACP] = (2E)-dodecenoyl-[ACP] + H2O [RHEA:41876]
  (2E)-hexenoyl-[ACP] + NADPH + H(+) = hexanoyl-[ACP] + NADP(+) [RHEA:41832]
  (2E)-hexadecenoyl-[ACP] + NADPH + H(+) = hexadecanoyl-[ACP] + NADP(+) [RHEA:41912]
  tetradecanoyl-[ACP] + H2O = tetradecanoate + holo-[ACP] + H(+) [RHEA:30123]
  hexadecanoyl-[ACP] + H2O = hexadecanoate + holo-[ACP] + H(+) [RHEA:41932]
  (2E)-octadecenoyl-[ACP] + NADPH + H(+) = octadecanoyl-[ACP] + NADP(+) [RHEA:41928]
  3-oxooctadecanoyl-[ACP] + NADPH + H(+) = (3R)-hydroxyoctadecanoyl-[ACP] + NADP(+) [RHEA:41920]
  (2E)-decenoyl-[ACP] + NADPH + H(+) = decanoyl-[ACP] + NADP(+) [RHEA:41864]
  (2E)-dodecenoyl-[ACP] + NADPH + H(+) = dodecanoyl-[ACP] + NADP(+) [RHEA:41880]
  holo-[ACP] + acetyl-CoA = acetyl-[ACP] + CoA [RHEA:41788]
  (2E)-octenoyl-[ACP] + NADPH + H(+) = octanoyl-[ACP] + NADP(+) [RHEA:41848]
  (3R)-hydroxyoctadecanoyl-[ACP] = (2E)-octadecenoyl-[ACP] + H2O [RHEA:41924]
  (2E)-tetradecenoyl-[ACP] + NADPH + H(+) = tetradecanoyl-[ACP] + NADP(+) [RHEA:41896]
  acetyl-[ACP] + malonyl-[ACP] + H(+) = 3-oxobutanoyl-[ACP] + holo-[ACP] + CO2 [RHEA:41800]
  3-oxotetradecanoyl-[ACP] + NADPH + H(+) = (3R)-hydroxytetradecanoyl-[ACP] + NADP(+) [RHEA:41888]
  3-oxododecanoyl-[ACP] + NADPH + H(+) = (3R)-hydroxydodecanoyl-[ACP] + NADP(+) [RHEA:41872]
Member: very-long-chain (3R)-3-hydroxyacyl-CoA dehydratase (EC 4.2.1.134). Genes: AGLY_002650 (A0A6G0U284)
  a very-long-chain (3R)-3-hydroxyacyl-CoA = a very-long-chain (2E)-enoyl-CoA + H2O [RHEA:45812]
Other members. Genes: AGLY_013668 (A0A6G0T7B1), AGLY_013667 (A0A6G0T928), AGLY_009920 (A0A6G0TFY4), AGLY_009918 (A0A6G0TH79), AGLY_010005 (A0A6G0TID0), AGLY_007705 (A0A6G0TNN0), AGLY_000246 (A0A6G0U6K3), AGLY_000269 (A0A6G0U6Z8), AGLY_000475 (A0A6G0U9H0), AGLY_001290 (A0A6G0U9W0)
